Ribosome - 'Nostoc azollae' 0708
KEGG pathway naz03010
Organism: 'Nostoc azollae' 0708 (Prokaryotes > Bacteria > Cyanobacteriota > Trichormus)
Derived from the reference map by orthology, which does not show that the pathway is active here.
Only part of this genome's gene assignments is listed here.
Class: Genetic Information Processing > Translation

[Genes]
* Aazo_1039: large subunit ribosomal protein L1 [K02863]
* Aazo_1038: large subunit ribosomal protein L10 [K02864]
* Aazo_1040: large subunit ribosomal protein L11 [K02867]
* Aazo_2569: large subunit ribosomal protein L14 [K02874]
* Aazo_2576: large subunit ribosomal protein L15 [K02876]
* Aazo_2566: large subunit ribosomal protein L16 [K02878]
* Aazo_2584: large subunit ribosomal protein L17 [K02879]
* Aazo_2574: large subunit ribosomal protein L18 [K02881]
* Aazo_4309: large subunit ribosomal protein L20 [K02887]
* Aazo_0423: large subunit ribosomal protein L21 [K02888]
* Aazo_2564: large subunit ribosomal protein L22 [K02890]
* Aazo_2561: large subunit ribosomal protein L23 [K02892]
* Aazo_2570: large subunit ribosomal protein L24 [K02895]
* Aazo_3523: large subunit ribosomal protein L25 [K02897]
* Aazo_0424: large subunit ribosomal protein L27 [K02899]
* Aazo_1605: large subunit ribosomal protein L28 [K02902]
* Aazo_2567: large subunit ribosomal protein L29 [K02904]
* Aazo_2559: large subunit ribosomal protein L3 [K02906]
* Aazo_2588: large subunit ribosomal protein L31 [K02909]
* Aazo_2360: large subunit ribosomal protein L32 [K02911]
* Aazo_5172: large subunit ribosomal protein L33 [K02913]
* Aazo_0684: large subunit ribosomal protein L34 [K02914]
* Aazo_4310: large subunit ribosomal protein L35 [K02916]
* Aazo_2580: large subunit ribosomal protein L36 [K02919]
* Aazo_2560: large subunit ribosomal protein L4 [K02926]
* Aazo_2571: large subunit ribosomal protein L5 [K02931]
* Aazo_1037: large subunit ribosomal protein L7/L12 [K02935]
* Aazo_2897: large subunit ribosomal protein L9 [K02939]
* Aazo_4111: RNA binding S1 domain protein [K02945]
* Aazo_2582: small subunit ribosomal protein S11 [K02948]
* Aazo_0659: small subunit ribosomal protein S12 [K02950]
* Aazo_2581: small subunit ribosomal protein S13 [K02952]
* Aazo_2726: small subunit ribosomal protein S14 [K02954]
* Aazo_3907: small subunit ribosomal protein S15 [K02956]
* Aazo_1143: small subunit ribosomal protein S16 [K02959]
* Aazo_2568: small subunit ribosomal protein S17 [K02961]
* Aazo_5173: small subunit ribosomal protein S18 [K02963]
* Aazo_2563: small subunit ribosomal protein S19 [K02965]
* Aazo_4883: small subunit ribosomal protein S2 [K02967]
* Aazo_2565: small subunit ribosomal protein S3 [K02982]
* Aazo_3730: small subunit ribosomal protein S4 [K02986]
* Aazo_2575: small subunit ribosomal protein S5 [K02988]
* Aazo_4893: small subunit ribosomal protein S6 [K02990]
* Aazo_0660: small subunit ribosomal protein S7 [K02992]
* Aazo_2572: small subunit ribosomal protein S8 [K02994]
* Aazo_2587: small subunit ribosomal protein S9 [K02996]
* Aazo_1885: 30S ribosomal protein 3 [K19032]
